# Taurine and hypotaurine metabolism - Fischerella sp. NIES-3754
KEGG pathway fis00430
Organism: Fischerella sp. NIES-3754 (Prokaryotes > Bacteria > Cyanobacteriota > Fischerella)
Projected from a reference pathway through KEGG orthologs, so not all of it need apply to this organism.
Class: Metabolism > Metabolism of other amino acids

## Reactions
  Acetyl phosphate <=> Acetate. ATP + Acetate <=> ADP + Acetyl phosphate (R00315, EC 2.7.2.1). Catalysed by acetate kinase: FIS3754_20680.
  L-Cysteate => Taurine. L-Cysteate <=> Taurine + CO2 (R01682, EC 4.1.1.15). Catalysed by glutamate decarboxylase: FIS3754_18920.
  Taurine => 5-L-Glutamyl-taurine. (5-L-Glutamyl)-peptide + Taurine <=> Peptide + 5-L-Glutamyl-taurine (R01687, EC 2.3.2.2). Catalysed by gamma-glutamyltranspeptidase / glutathione hydrolase: FIS3754_09320.
  L-Alanine <=> Pyruvate. L-Alanine + NAD+ + H2O <=> Pyruvate + Ammonia + NADH + H+ (R00396, EC 1.4.1.1). Catalysed by alanine dehydrogenase: FIS3754_21680.
  3-Sulfino-L-alanine => Hypotaurine. 3-Sulfino-L-alanine <=> Hypotaurine + CO2 (R02466, EC 4.1.1.15). Catalysed by glutamate decarboxylase: FIS3754_18920.

## Compounds on the reference map, across all species
Pyruvate; Acetyl-CoA; L-Glutamate; 2-Oxoglutarate; Acetate; L-Alanine; Acetaldehyde; Sulfite; L-Cysteine; Acetyl phosphate; Taurine; L-Cysteate; Hypotaurine; Sulfoacetaldehyde; 3-Sulfino-L-alanine; Cysteamine; Taurocyamine; N-Phosphotaurocyamine; Taurocholate; 2-Hydroxyethanesulfonate; 5-L-Glutamyl-taurine; Aminoacetaldehyde; Sulfoacetate; Sulfoacetyl-CoA

## Related pathways
  Cysteine and methionine metabolism; Cyanoamino acid metabolism; Glutathione metabolism; Pyruvate metabolism; Sulfur metabolism
